Regulon: Bostr.13671s0104 targets
Species: Boechera stricta
Database: PlantRegMap
Method: promoter scan with the factor's binding motif, no further support

Genes with the motif in their promoter (147):
Bostr.0556s0091, Bostr.0568s0049, Bostr.0568s0378, Bostr.0568s0526, Bostr.0597s0184, Bostr.10040s0009, Bostr.10040s0076, Bostr.10040s0138, Bostr.10040s0153, Bostr.10058s0021, Bostr.10064s0034, Bostr.10089s0001, Bostr.10199s0154, Bostr.10273s0030, Bostr.10273s0082, Bostr.10273s0083, Bostr.10273s0326, Bostr.10689s0043, Bostr.11214s0002, Bostr.11568s0024, Bostr.11793s0080, Bostr.12659s0100, Bostr.12659s0316, Bostr.13083s0011, Bostr.13083s0012,
Bostr.13129s0065, Bostr.13129s0333, Bostr.13129s0453, Bostr.13158s0023, Bostr.13158s0038, Bostr.13158s0229, Bostr.13404s0051, Bostr.13671s0223, Bostr.13671s0270, Bostr.13671s0295, Bostr.14419s0061, Bostr.14419s0062, Bostr.15697s0136, Bostr.15697s0278, Bostr.15774s0200, Bostr.15774s0303, Bostr.15860s0007, Bostr.18351s0293, Bostr.18351s0442, Bostr.18473s0036, Bostr.18473s0114, Bostr.18473s0192, Bostr.18473s0303, Bostr.19046s0016, Bostr.19046s0094,
Bostr.19424s0296, Bostr.19424s0836, Bostr.19427s0055, Bostr.20129s0151, Bostr.2021s0103, Bostr.20505s0090, Bostr.20903s0055, Bostr.20903s0122, Bostr.2128s0031, Bostr.21554s0004, Bostr.2199s0002, Bostr.22157s0130, Bostr.22252s0124, Bostr.22252s0125, Bostr.22252s0249, Bostr.22252s0290, Bostr.23794s0271, Bostr.23794s0495, Bostr.23794s0542, Bostr.23794s0580, Bostr.23794s0581, Bostr.23794s0589, Bostr.23997s0026, Bostr.24399s0006, Bostr.24513s0041,
Bostr.24513s0056, Bostr.25219s0182, Bostr.25463s0069, Bostr.25463s0308, Bostr.25494s0051, Bostr.2570s0068, Bostr.25993s0291, Bostr.25993s0350, Bostr.25993s0390, Bostr.25993s0413, Bostr.25993s0548, Bostr.26326s0004, Bostr.26326s0062, Bostr.26527s0134, Bostr.26527s0272, Bostr.26527s0278, Bostr.26527s0470, Bostr.26675s0321, Bostr.26833s0036, Bostr.26833s0060, Bostr.26833s0290, Bostr.26833s0296, Bostr.26833s0403, Bostr.26959s0009, Bostr.26959s0120,
Bostr.26959s0351, Bostr.26959s0357, Bostr.26959s0370, Bostr.27991s0011, Bostr.27991s0097, Bostr.27991s0114, Bostr.27991s0134, Bostr.28625s0065, Bostr.2902s0251, Bostr.2902s0266, Bostr.29223s0022, Bostr.29223s0213, Bostr.29246s0031, Bostr.29505s0004, Bostr.29505s0020, Bostr.29514s0060, Bostr.29827s0091, Bostr.29827s0109, Bostr.2983s0082, Bostr.2983s0083, Bostr.3148s0031, Bostr.3148s0035, Bostr.3279s0032, Bostr.3877s0056, Bostr.5022s0057,
Bostr.5022s0058, Bostr.6864s0030, Bostr.6864s0096, Bostr.6864s0127, Bostr.7128s0105, Bostr.7128s0180, Bostr.7128s0295, Bostr.7128s0308, Bostr.7128s0331, Bostr.7128s0472, Bostr.7128s0485, Bostr.7554s0001, Bostr.7867s0082, Bostr.7867s0200, Bostr.7867s0237, Bostr.7867s0370, Bostr.7867s0371, Bostr.7867s0429, Bostr.7867s0599, Bostr.7867s1608, Bostr.8111s0002, Bostr.8111s0006
